Glycerol degradation via glycerol kinase pathway in Halopseudomonas oceani

Class: Polyol metabolism. Proteins placed by automatic annotation (unreviewed entries).

Sub-pathway: sn-glycerol 3-phosphate from glycerol
Step 1 of 1: glycerol kinase (EC 2.7.1.30). Genes: glpK (C1949_09525, A0A2P4EVK1)
  glycerol + ATP = sn-glycerol 3-phosphate + ADP + H(+) [RHEA:21644]
